Organism: Mus musculus (translated from human by orthology)
Evidence: text mining, prediction, high-throughput screens or automatic expansion of pathway diagrams; not curated as such by hand

Text-mined or predicted regulation:
- Transcription factors without a cited paper, each regulates transcription of [this gene product]: Cebpa, Ctcf, E2f1, Egr1, Ets1, Fos, Foxa1, Gata3, Hnf4a, Mitf, Prdm14, Runx1, Spi1, Tal1, Tfap2c [PAZAR, DoRothEA confidence D]; E2f6, Max, Nr3c1 [ENCODE-proximal]; Foxj2, Smad4 [ReMap, DoRothEA confidence D]; Stat1 [HOCOMOCO, PAZAR, DoRothEA confidence C]

Target: Rnf130
Identifier: Q8VEM1
Protein name: E3 ubiquitin-protein ligase RNF130